Target: Dlgap3
Organism: Mus musculus (translated from human by orthology)
Identifier: Q6PFD5
Protein name: DLG-associated protein 3

Regulation collected from pathway and interaction resources:
1. Binding partners, no direction known: Abl1 [DOMINO, SPIKE; PMID 17474147]; Crk [DOMINO, SPIKE; PMID 17474147]; Fyn [DOMINO, SPIKE; PMID 17474147]; Grb2 [DOMINO, SPIKE; PMID 17474147]; Nck1 [DOMINO, SPIKE; PMID 17474147]; Pik3r1 [DOMINO, SPIKE; PMID 17474147]; Plcg1 [DOMINO, InnateDB, SPIKE; PMID 17474147]; Src [DOMINO, SPIKE; PMID 17474147]